CNGA3
Organism: Homo sapiens
Evidence: text mining, prediction, high-throughput screens or automatic expansion of pathway diagrams; not curated as such by hand
Identifier: Q16281
Protein name: Cyclic nucleotide-gated channel alpha-3

Text-mined or predicted regulation:
- Transcription factors without a cited paper, each regulates transcription of CNGA3: CEBPA, CTCF, EGR1, FOXA1, GATA2, GATA3, HNF4A, PRDM14, STAT1 [PAZAR, DoRothEA confidence D]; REST [ENCODE-proximal]